ABC transporters - Paramixta manurensis
KEGG pathway pmak02010
Organism: Paramixta manurensis (Prokaryotes > Bacteria > Enterobacteria > Paramixta)
The steps and any description are KEGG's general ones. This genome's genes are matched to them by orthology.
Class: Environmental Information Processing > Membrane transport

Interactions and regulation (reference wiring, genes placed by orthology)
- Key: -> activation, -| inhibition, => induced expression, =| repressed expression, --- binding, -+- dissociation, ..> indirect effect, -/- lost interaction, ... state change.
- Sulfate/Thiosulfate is linked to the complex of PMPD1_3201 [cysA] + PMPD1_3202 [cysW] + PMPD1_3203 [cysU] + PMPD1_3204 [cysP] (relation type not given)
- Orthophosphate is linked to the complex of PMPD1_3265 [pstB]/PMPD1_4335 [pstB] + PMPD1_3266 [pstA]/PMPD1_4334 [pstA] + PMPD1_3267 [pstC]/PMPD1_4333 [pstC] + PMPD1_1170 [pstS]/PMPD1_4332 [pstS] (relation type not given)
- Molybdate/Tungstate is linked to the complex of PMPD1_2595 [wtpB] + PMPD1_2594 [wtpA] (relation type not given)
- L-Lysine/L-Arginine/L-Ornithine is linked to the complex of PMPD1_2261 [argT]/PMPD1_3959 [argT] + PMPD1_3021 [hisQ] + PMPD1_3020 [hisM] + PMPD1_3019 [hisP] (relation type not given)
- L-Glutamine is linked to the complex of PMPD1_1562 [glnQ] + PMPD1_1563 [glnP] + PMPD1_1564 [glnH] (relation type not given)
- Orthophosphoric monoester is linked to the complex of PMPD1_2723 [phnC] + PMPD1_2720 [phnE]/PMPD1_2721 [phnE] + PMPD1_2722 [phnD] (relation type not given)
- L-Histidine is linked to the complex of PMPD1_3019 [hisP] + PMPD1_3021 [hisQ] + PMPD1_3020 [hisM] + PMPD1_3022 [hisJ] (relation type not given)
- Taurine is linked to the complex of PMPD1_0358 [tauB] + PMPD1_0359 [tauC] + PMPD1_0357 [tauA] (relation type not given)
- Alkanesulfonate is linked to the complex of PMPD1_1678 [ssuB]/PMPD1_1947 [ssuB] + PMPD1_1679 [ssuC] group (PMPD1_1679 [ssuC], PMPD1_1940 [ssuC], PMPD1_1948 [ssuC], PMPD1_1949 [ssuC]) + PMPD1_1003 [ssuA] group (PMPD1_1003 [ssuA], PMPD1_1939 [ssuA], PMPD1_1942 [ssuA], PMPD1_1952 [ssuA], PMPD1_2207 [ssuA], PMPD1_3180 [ssuA]) (relation type not given)
- 4-Amino-5-hydroxymethyl-2-methylpyrimidine/N-Formyl-4-amino-5-aminomethyl-2-methylpyrimidine is linked to the complex of PMPD1_2790 [thiZ] + PMPD1_2791 [thiX] + PMPD1_2792 [thiY] (relation type not given)
- L-Arginine is linked to the complex of PMPD1_1622 [artP] + PMPD1_1620 [artQ] + PMPD1_1619 [artM] + PMPD1_1621 [artI] (relation type not given)
- L-Glutamate/L-Aspartate is linked to the complex of PMPD1_1409 [gltL] + PMPD1_1411 [gltJ] + PMPD1_1410 [gltK] + PMPD1_0904 [gltI]/PMPD1_1412 [gltI] (relation type not given)
- Octopine/Nopaline is linked to the complex of PMPD1_1557 [occP] + PMPD1_1555 [occQ] + PMPD1_1556 [occM] + PMPD1_1554 [occT] (relation type not given)
- Spermidine/Putrescine is linked to the complex of PMPD1_1850 [potA] + PMPD1_1849 [potB] + PMPD1_1848 [potC] + PMPD1_1847 [potD] (relation type not given)
- Thiamine is linked to the complex of PMPD1_0846 [thiQ] + PMPD1_0847 [thiP] + PMPD1_0848 [thiB] (relation type not given)
- Fe3+ is linked to the complex of PMPD1_0244 [afuC] + PMPD1_0242 [afuB] + PMPD1_0243 [afuA] (relation type not given)
- Molybdate is linked to the complex of PMPD1_1480 [modF] + PMPD1_1488 [modC] + PMPD1_1487 [modB] + PMPD1_1486 [modA]/PMPD1_3421 [modA] (relation type not given)
- L-Cystine is linked to the complex of PMPD1_2608 [tcyC] + PMPD1_2609 [tcyB] + PMPD1_2610 [tcyA] (relation type not given)
- L-Amino acid is linked to the complex of PMPD1_0426 [aapP] + PMPD1_0427 [aapM] + PMPD1_0428 [aapQ] + PMPD1_0429 [aapJ] (relation type not given)
- Lipoprotein is linked to the complex of PMPD1_1844 [lolD] + PMPD1_1843 [lolC_E_F]/PMPD1_1845 [lolC_E_F] (relation type not given)
- Putrescine is linked to the complex of PMPD1_1617 [potI] + PMPD1_1615 [potG] + PMPD1_1614 [potF] + PMPD1_1616 [potH] (relation type not given)
- Lipopolysaccharide is linked to the complex of PMPD1_0485 [lptB] + PMPD1_0558 [lptG] + PMPD1_0557 [lptF] (relation type not given)
- Heme is linked to the complex of PMPD1_3072 [ccmA] + PMPD1_3071 [ccmB] + PMPD1_3070 [ccmC] (relation type not given)
- Maltose/Maltodextrin is linked to the complex of PMPD1_1228 [malK] group (PMPD1_1228 [malK], PMPD1_1331 [malK], PMPD1_4026 [malK], PMPD1_1079 [msmX], PMPD1_3971 [msmX]) + PMPD1_4029 [malG] + PMPD1_4028 [malF] + PMPD1_4027 [malE] (relation type not given)
- Betaine/Choline/L-Proline is linked to the complex of PMPD1_3398 [proV] + PMPD1_3399 [proW] + PMPD1_3400 [proX] (relation type not given)
- Betaine/Choline/L-Proline is linked to the complex of PMPD1_0261 [opuA] group (PMPD1_0261 [opuA], PMPD1_1322 [opuA], PMPD1_1537 [opuA], PMPD1_2158 [opuA]) + PMPD1_0259 [opuBD] group (PMPD1_0259 [opuBD], PMPD1_0260 [opuBD], PMPD1_1320 [opuBD], PMPD1_1321 [opuBD], PMPD1_1536 [opuBD], PMPD1_1538 [opuBD], PMPD1_2159 [opuBD], PMPD1_2161 [opuBD]) + PMPD1_0258 [opuC] group (PMPD1_0258 [opuC], PMPD1_1318 [opuC], PMPD1_1535 [opuC], PMPD1_2160 [opuC]) (relation type not given)
- Galactose oligosaccharide/Cyclomaltodextrin/Maltodextrin is linked to PMPD1_1228 [malK] group (relation type not given)
- L-Valine/L-Leucine/L-Isoleucine is linked to the complex of PMPD1_0272 [livF] + PMPD1_0271 [livG] + PMPD1_0270 [livM] + PMPD1_0269 [livH] + PMPD1_0268 [livK] (relation type not given)
- Melibiose/Raffinose/Isomaltotriose is linked to PMPD1_1079 [msmX]/PMPD1_3971 [msmX] (relation type not given)
- Mannitol/D-Sorbitol is linked to the complex of PMPD1_1228 [malK] group + PMPD1_1229 [smoG] + PMPD1_1230 [smoF] + PMPD1_1231 [smoE] (relation type not given)
- D-Methionine is linked to the complex of PMPD1_0976 [metN]/PMPD1_2217 [metN]/PMPD1_3389 [metN] + PMPD1_0975 [metI]/PMPD1_2216 [metI]/PMPD1_3388 [metI] + PMPD1_0974 [metQ]/PMPD1_2215 [metQ]/PMPD1_3387 [metQ] (relation type not given)
- Urea is linked to the complex of PMPD1_0777 [urtE]/PMPD1_1499 [urtE] + PMPD1_0778 [urtD] + PMPD1_0779 [urtC] + PMPD1_0780 [urtB] + PMPD1_0781 [urtA] (relation type not given)
- Sucrose/Maltose/alpha,alpha-Trehalose is linked to PMPD1_1079 [msmX]/PMPD1_3971 [msmX] (relation type not given)
- Oligopeptide is linked to the complex of PMPD1_2363 [oppF] + PMPD1_2364 [oppD] + PMPD1_2365 [oppC] + PMPD1_2366 [oppB] + PMPD1_2299 [oppA]/PMPD1_2367 [oppA]/PMPD1_2368 [oppA] (relation type not given)
- Dipeptide/Heme/5-Aminolevulinate is linked to the complex of PMPD1_0138 [dppF] + PMPD1_0137 [dppD] + PMPD1_0136 [dppC] + PMPD1_0135 [dppB] + PMPD1_0134 [dppA]/PMPD1_2259 [dppA]/PMPD1_3745 [dppA] (relation type not given)
- alpha,alpha-Trehalose/Maltose is linked to PMPD1_1228 [malK]/PMPD1_1331 [malK]/PMPD1_4026 [malK] (relation type not given)
- Glutathione is linked to the complex of PMPD1_1581 [gsiA] + PMPD1_1584 [gsiD] + PMPD1_1583 [gsiC]/PMPD1_2238 [gsiC] + PMPD1_1582 [gsiB]/PMPD1_2239 [gsiB] (relation type not given)
- Cellobiose is linked to PMPD1_1079 [msmX]/PMPD1_3971 [msmX] (relation type not given)
- alpha-1,5-L-Arabinobiose/alpha-1,5-L-Arabinotriose/alpha-1,5-L-Arabinotetraose is linked to PMPD1_1079 [msmX]/PMPD1_3971 [msmX] (relation type not given)
- Chitobiose is linked to PMPD1_1079 [msmX]/PMPD1_3971 [msmX] (relation type not given)
- Phospholipid is linked to the complex of PMPD1_0491 [mlaF] + PMPD1_0492 [mlaE] + PMPD1_0494 [mlaC] + PMPD1_0493 [mlaD] + PMPD1_0495 [mlaB] (relation type not given)
- Vitamin B12 is linked to the complex of PMPD1_2065 [btuD] + PMPD1_2063 [btuC] + PMPD1_0937 [btuF] (relation type not given)
- Fe(III)hydroxamate is linked to the complex of PMPD1_0054 [fhuD]/PMPD1_0932 [fhuD] + PMPD1_0053 [fhuB]/PMPD1_0933 [fhuB] + PMPD1_0931 [fhuC] (relation type not given)
- D-Glucose/D-Mannose is linked to PMPD1_1079 [msmX]/PMPD1_3971 [msmX] (relation type not given)
- Adenosine/Inosine/Uridine is linked to the complex of PMPD1_0348 [bmpA] + PMPD1_0351 [nupC] + PMPD1_0349 [nupA] + PMPD1_0350 [nupB] (relation type not given)
- Zinc cation is linked to the complex of PMPD1_2545 [znuC] + PMPD1_2546 [znuB] + PMPD1_2544 [znuA] (relation type not given)
- Methyl beta-D-galactoside is linked to the complex of PMPD1_2900 [mglA] + PMPD1_2899 [mglC] + PMPD1_2901 [mglB] (relation type not given)
- AI-2/D-Ribose/D-Xylose is linked to the complex of PMPD1_0574 [rbsA] group (PMPD1_0574 [rbsA], PMPD1_0620 [rbsA], PMPD1_2715 [rbsA], PMPD1_4293 [rbsA]) + PMPD1_0575 [rbsC] group (PMPD1_0575 [rbsC], PMPD1_0621 [rbsC], PMPD1_2714 [rbsC], PMPD1_4292 [rbsC]) + PMPD1_0573 [rbsB] group (PMPD1_0573 [rbsB], PMPD1_0618 [rbsB], PMPD1_2713 [rbsB], PMPD1_4291 [rbsB]) (relation type not given)
- D-Fructose is linked to the complex of PMPD1_0072 [frcA] + PMPD1_0073 [frcC] + PMPD1_0074 [frcB] (relation type not given)
- Erythritol is linked to the complex of PMPD1_3463 [eryE] + PMPD1_3462 [eryF] + PMPD1_3465 [eryG] (relation type not given)
- sn-Glycerol 3-phosphate is linked to the complex of PMPD1_0281 [ugpC] + PMPD1_0280 [ugpE] + PMPD1_0279 [ugpA] + PMPD1_0278 [ugpB] (relation type not given)

Genes
- PMPD1_3204: sulfate ABC transporter substrate-binding protein [K02048]
- PMPD1_4124: sulfate ABC transporter substrate-binding protein [K23163]
- PMPD1_3203: sulfate/thiosulfate ABC transporter permease CysT [K02046]
- PMPD1_3202: sulfate/thiosulfate ABC transporter permease CysW [K02047]
- PMPD1_3201: sulfate/thiosulfate ABC transporter ATP-binding protein CysA [K02045; EC 7.3.2.3]
- PMPD1_2594: ABC transporter substrate-binding protein [K15495]
- PMPD1_2595: ABC transporter permease [K15496]
- PMPD1_0357: Taurine-binding periplasmic protein TauA [K15551]
- PMPD1_0359: Taurine transport system permease protein TauC [K15552]
- PMPD1_0358: Taurine transport ATP-binding protein TauB [K10831; EC 7.6.2.7]
- PMPD1_1003: aliphatic sulfonate ABC transporter substrate-binding protein [K15553]
- PMPD1_1939: NitT/TauT family transport system substrate-binding protein [K15553]
- PMPD1_1942: sulfonate transport system substrate-binding protein [K15553]
- PMPD1_1952: Alkanesulfonates-binding protein [K15553]
- PMPD1_2207: sulfonate ABC transporter substrate-binding protein [K15553]
- PMPD1_3180: ABC transporter substrate-binding protein [K15553]
- PMPD1_1679: Alkanesulfonate transporter permease subunit [K15554]
- PMPD1_1940: NitT/TauT family transport system permease protein [K15554]
- PMPD1_1948: Alkanesulfonates transport system permease protein [K15554]
- PMPD1_1949: Alkanesulfonates transport system permease protein [K15554]
- PMPD1_1678: Aliphatic sulfonates import ATP-binding protein SsuB [K15555; EC 7.6.2.14]
- PMPD1_1947: Alkanesulfonates ABC transporter ATP-binding protein [K15555; EC 7.6.2.14]
- PMPD1_2792: putative hydroxymethylpyrimidine transport system substrate-binding protein [K15598]
- PMPD1_2791: putative hydroxymethylpyrimidine transport system permease protein [K15599]
- PMPD1_2790: putative hydroxymethylpyrimidine transport system ATP-binding protein [K15600]
- PMPD1_1486: molybdate transport system substrate-binding protein [K02020]
- PMPD1_3421: Molybdenum ABC transporter, periplasmic molybdate-binding protein [K02020]
- PMPD1_1487: molybdate transport system permease protein [K02018]
- PMPD1_1488: molybdate transport system ATP-binding protein [K02017; EC 7.3.2.5]
- PMPD1_1480: Molybdenum ABC transporter ATP-binding protein [K05776]
- PMPD1_0243: Ferric iron ABC transporter, iron-binding protein [K02012]
- PMPD1_0242: Ferric iron ABC transporter, permease protein [K02011]
- PMPD1_0244: Ferric iron ABC transporter, substrate-binding protein [K02010; EC 7.2.2.7]
- PMPD1_0848: thiamine transport system substrate-binding protein [K02064]
- PMPD1_0847: thiamine transport system permease protein [K02063]
- PMPD1_0846: thiamine transport system ATP-binding protein [K02062; EC 7.6.2.15]
- PMPD1_1847: spermidine/putrescine ABC transporter substrate-binding protein PotD [K11069]
- PMPD1_1848: spermidine/putrescine ABC transporter permease PotC [K11070]
- PMPD1_1849: spermidine/putrescine ABC transporter permease PotB [K11071]
- PMPD1_1850: spermidine/putrescine ABC transporter ATP-binding protein PotA [K11072; EC 7.6.2.11]
- PMPD1_1614: putrescine transport system substrate-binding protein [K11073]
- PMPD1_1617: putrescine transport system permease protein [K11074]
- PMPD1_1616: putrescine transport system permease protein [K11075]
- PMPD1_1615: putrescine transport system ATP-binding protein [K11076; EC 7.6.2.16]
- PMPD1_3400: glycine betaine/L-proline ABC transporter substrate-binding protein ProX [K02002]
- PMPD1_3399: glycine betaine/L-proline ABC transporter permease ProW [K02001]
- PMPD1_3398: glycine betaine/L-proline ABC transporter ATP-binding protein ProV [K02000; EC 7.6.2.9]
- PMPD1_0258: L-proline glycine betaine binding ABC transporter protein ProX [K05845]
- PMPD1_1318: ABC transporter [K05845]
- PMPD1_1535: Osmoprotectant ABC transporter binding protein YehZ [K05845]
- PMPD1_2160: osmoprotectant ABC transporter substrate-binding protein [K05845]
- PMPD1_0259: Glycine betaine ABC transport system permease protein [K05846]
- PMPD1_0260: L-proline glycine betaine ABC transport system permease protein ProW [K05846]
- PMPD1_1320: ABC transporter permease [K05846]
- PMPD1_1321: ABC transporter permease [K05846]
- PMPD1_1536: Osmoprotectant ABC transporter permease protein YehY [K05846]
- PMPD1_1538: Osmoprotectant ABC transporter inner membrane protein YehW [K05846]
- PMPD1_2159: osmoprotectant ABC transporter permease OsmW [K05846]
- PMPD1_2161: osmoprotectant ABC transporter permease OsmY [K05846]
- PMPD1_0261: L-proline glycine betaine ABC transport system permease protein ProV [K05847; EC 7.6.2.9]
- PMPD1_1322: ABC transporter ATP-binding protein [K05847; EC 7.6.2.9]
- PMPD1_1537: Osmoprotectant ABC transporter ATP-binding subunit YehX [K05847; EC 7.6.2.9]
- PMPD1_2158: osmoprotectant ABC transporter ATP-binding protein OsmV [K05847; EC 7.6.2.9]
- PMPD1_4027: maltose/maltodextrin ABC transporter substrate-binding protein MalE [K10108]
- PMPD1_4028: maltose ABC transporter permease MalF [K10109]
- PMPD1_4029: maltose ABC transporter permease MalG [K10110]
- PMPD1_1228: multiple sugar transport system ATP-binding protein [K10111; EC 7.5.2.-]
- PMPD1_1331: multiple sugar transport system ATP-binding protein [K10111; EC 7.5.2.-]
- PMPD1_4026: maltose/maltodextrin ABC transporter ATP-binding protein MalK [K10111; EC 7.5.2.-]
- PMPD1_1079: sn-glycerol-3-phosphate ABC transporter ATP-binding protein UgpC [K10112; EC 7.5.2.-]
- PMPD1_3971: multiple sugar transport system ATP-binding protein [K10112; EC 7.5.2.-]
- PMPD1_1231: sorbitol/mannitol transport system substrate-binding protein [K10227]
- PMPD1_1230: sorbitol/mannitol transport system permease protein [K10228]
- PMPD1_1229: sorbitol/mannitol transport system permease protein [K10229]
- PMPD1_0494: phospholipid transport system substrate-binding protein [K07323]
- PMPD1_0493: phospholipid transport system substrate-binding protein [K02067]
- PMPD1_0492: phospholipid transport system permease protein [K02066]
- PMPD1_0495: phospholipid transport system transporter-binding protein [K07122]
- PMPD1_0491: phospholipid transport system ATP-binding protein [K02065]
- PMPD1_0348: putative nucleoside ABC transporter substrate-binding component [K07335]
- PMPD1_0350: Putative deoxyribose-specific ABC transporter permease protein [K23535]
- PMPD1_0351: Putative deoxyribose-specific ABC transporter permease protein [K23536]
- PMPD1_0349: Putative deoxyribose-specific ABC transporter ATP-binding protein [K23537]
- PMPD1_0573: ribose transport system substrate-binding protein [K10439]
- PMPD1_0618: sugar ABC transporter substrate-binding protein [K10439]
- PMPD1_2713: ribose transport system substrate-binding protein [K10439]
- PMPD1_4291: Ribose ABC transport system, periplasmic ribose-binding protein RbsB [K10439]
- PMPD1_0575: ribose transport system permease protein [K10440]
- PMPD1_0621: ABC transporter permease [K10440]
- PMPD1_2714: ribose transport system permease protein [K10440]
- PMPD1_4292: Ribose ABC transport system, permease protein RbsC [K10440]
- PMPD1_0574: ribose transport system ATP-binding protein [K10441; EC 7.5.2.7]
- PMPD1_0620: sugar ABC transporter ATP-binding protein [K10441; EC 7.5.2.7]
- PMPD1_2715: ribose transport system ATP-binding protein [K10441; EC 7.5.2.7]
- PMPD1_4293: Ribose ABC transport system, ATP-binding protein RbsA [K10441; EC 7.5.2.7]
- PMPD1_4294: Ribose ABC transport system, high affinity permease RbsD [K06726; EC 5.4.99.62]
- PMPD1_2901: methyl-galactoside transport system substrate-binding protein [K10540]
- PMPD1_2899: methyl-galactoside transport system permease protein [K10541]
- PMPD1_2900: methyl-galactoside transport system ATP-binding protein [K10542; EC 7.5.2.11]
- PMPD1_0074: fructose transport system substrate-binding protein [K10552]
- PMPD1_0073: fructose transport system permease protein [K10553]
- PMPD1_0072: fructose transport system ATP-binding protein [K10554]
- PMPD1_3465: ABC transporter substrate-binding protein [K17202]
- PMPD1_3462: erythritol transport system permease protein [K17203]
- PMPD1_3463: erythritol transport system ATP-binding protein [K17204]
- PMPD1_0278: sn-glycerol 3-phosphate transport system substrate-binding protein [K05813]
- PMPD1_0279: sn-glycerol 3-phosphate transport system permease protein [K05814]
- PMPD1_0280: sn-glycerol 3-phosphate transport system permease protein [K05815]
- PMPD1_0281: sn-glycerol 3-phosphate transport system ATP-binding protein [K05816; EC 7.6.2.10]
- PMPD1_1170: Phosphate ABC transporter substrate-binding protein [K02040]
- PMPD1_4332: Phosphate ABC transporter, periplasmic phosphate-binding protein PstS [K02040]
- PMPD1_3267: ABC transporter permease subunit [K02037]
- PMPD1_4333: Phosphate transport system permease protein PstC [K02037]
- PMPD1_3266: phosphate ABC transporter permease PstA [K02038]
- PMPD1_4334: Phosphate transport system permease protein PstA [K02038]
- PMPD1_3265: phosphate ABC transporter ATP-binding protein [K02036; EC 7.3.2.1]
- PMPD1_4335: Phosphate transport ATP-binding protein PstB [K02036; EC 7.3.2.1]
- PMPD1_2722: Phosphonate ABC transporter phosphate-binding periplasmic component [K02044]
- PMPD1_2720: Phosphonate ABC transporter permease protein phnE1 [K02042]
- PMPD1_2721: Phosphonate ABC transporter permease protein phnE2 [K02042]
- PMPD1_2723: Phosphonate ABC transporter ATP-binding protein [K02041; EC 7.3.2.2]
- PMPD1_2261: ABC transporter substrate-binding protein [K10013]
- PMPD1_3959: ABC transporter substrate-binding protein [K10013]
- PMPD1_3020: Histidine ABC transporter, permease protein HisM [K10015]
- PMPD1_3021: Histidine ABC transporter, permease protein HisQ [K10016]
- PMPD1_3019: Histidine ABC transporter, ATP-binding protein HisP [K10017; EC 7.4.2.1]
- PMPD1_3022: Histidine ABC transporter, histidine-binding periplasmic protein precursor HisJ [K10014]
- PMPD1_1564: glutamine ABC transporter substrate-binding protein GlnH [K10036]
- PMPD1_1563: glutamine ABC transporter permease GlnP [K10037]
- PMPD1_1562: glutamine ABC transporter ATP-binding protein GlnQ [K10038; EC 7.4.2.1]
- PMPD1_1621: arginine ABC transporter substrate-binding protein [K09997]
- PMPD1_1619: arginine ABC transporter permease ArtM [K09998]
- PMPD1_1620: arginine ABC transporter permease ArtQ [K09999]
- PMPD1_1622: arginine ABC transporter ATP-binding protein ArtP [K10000; EC 7.4.2.1]
- PMPD1_0904: glutamate/aspartate ABC transporter substrate-binding protein [K10001]
- PMPD1_1412: glutamate/aspartate transport system substrate-binding protein [K10001]
- PMPD1_1410: glutamate/aspartate transport system permease protein [K10002]
- PMPD1_1411: glutamate/aspartate transport system permease protein [K10003]
- PMPD1_1409: glutamate/aspartate transport system ATP-binding protein [K10004; EC 7.4.2.1]
- PMPD1_1554: Histidine ABC transporter substrate-binding protein [K10018]
- PMPD1_1556: Histidine ABC transporter, permease protein HisM [K10019]
- PMPD1_1555: Histidine ABC transporter, permease protein HisQ [K10020]
- PMPD1_1557: Histidine ABC transporter, ATP-binding protein HisP [K10021; EC 7.4.2.1]
- PMPD1_0429: general L-amino acid transport system substrate-binding protein [K09969]
- PMPD1_0428: general L-amino acid transport system permease protein [K09970]
- PMPD1_0427: general L-amino acid transport system permease protein [K09971]
- PMPD1_0426: general L-amino acid transport system ATP-binding protein [K09972; EC 7.4.2.1]
- PMPD1_2610: Cystine ABC transporter substrate-binding protein [K02424]
- PMPD1_2609: cystine ABC transporter permease [K10009]
- PMPD1_2608: L-cystine ABC transporter ATP-binding protein YecC [K10010; EC 7.4.2.1]
- PMPD1_0268: branched-chain amino acid transport system substrate-binding protein [K01999]
- PMPD1_0269: branched-chain amino acid transport system permease protein [K01997]
- PMPD1_0270: branched-chain amino acid transport system permease protein [K01998]
- PMPD1_0271: branched-chain amino acid transport system ATP-binding protein [K01995]
- PMPD1_0272: branched-chain amino acid transport system ATP-binding protein [K01996]
- PMPD1_0974: D-methionine transport system substrate-binding protein [K02073]
- PMPD1_2215: Methionine ABC transporter substrate-binding protein [K02073]
- PMPD1_3387: D-methionine transport system substrate-binding protein [K02073]
- PMPD1_0975: D-methionine transport system permease protein [K02072]
- PMPD1_2216: Methionine ABC transporter permease protein [K02072]
- PMPD1_3388: D-methionine transport system permease protein [K02072]
- PMPD1_0976: D-methionine transport system ATP-binding protein [K02071]
- PMPD1_2217: Methionine ABC transporter ATP-binding protein [K02071]
- PMPD1_3389: D-methionine transport system ATP-binding protein [K02071]
- PMPD1_0781: urea ABC transporter substrate-binding protein [K11959]
- PMPD1_0780: urea ABC transporter permease subunit UrtB [K11960]
- PMPD1_0779: urea ABC transporter permease subunit UrtC [K11961]
- PMPD1_0778: urea ABC transporter ATP-binding protein UrtD [K11962]
- PMPD1_0777: urea ABC transporter ATP-binding subunit UrtE [K11963]
- PMPD1_1499: ABC transporter ATP-binding protein [K11963]
- PMPD1_2299: Oligopeptide ABC transporter substrate-binding protein OppA [K15580]
- PMPD1_2367: Oligopeptide ABC transporter, periplasmic oligopeptide-binding protein OppA [K15580]
- PMPD1_2368: Oligopeptide ABC transporter, periplasmic oligopeptide-binding protein OppA [K15580]
- PMPD1_2366: Oligopeptide transport system permease protein OppB [K15581]
- PMPD1_2365: Oligopeptide transport system permease protein OppC [K15582]
- PMPD1_2364: Oligopeptide transport ATP-binding protein OppD [K15583]
- PMPD1_2363: Oligopeptide transport ATP-binding protein OppF [K10823]
- PMPD1_0134: Dipeptide-binding ABC transporter, periplasmic substrate-binding component [K12368]
- PMPD1_2259: ABC transporter substrate-binding protein [K12368]
- PMPD1_3745: ABC transporter substrate-binding protein [K12368]
- PMPD1_0135: Dipeptide transport system permease protein DppB [K12369]
- PMPD1_0136: Dipeptide transport system permease protein DppC [K12370]
- PMPD1_0137: Dipeptide transport ATP-binding protein DppD [K12371]
- PMPD1_0138: Dipeptide transport ATP-binding protein DppF [K12372]
- PMPD1_2311: cationic peptide transport system substrate-binding protein [K19226]
- PMPD1_2312: cationic peptide transport system permease protein [K19227]
- PMPD1_2313: cationic peptide transport system permease protein [K19228]
- PMPD1_2314: cationic peptide transport system ATP-binding protein [K19229]
- PMPD1_2315: cationic peptide transport system ATP-binding protein [K19230]
- PMPD1_1582: glutathione transport system substrate-binding protein [K13889]
- PMPD1_2239: peptide/nickel transport system substrate-binding protein [K13889]
- PMPD1_1583: glutathione transport system permease protein [K13890]
- PMPD1_2238: peptide/nickel transport system permease protein [K13890]
- PMPD1_1584: glutathione transport system permease protein [K13891]
- PMPD1_1581: glutathione transport system ATP-binding protein [K13892]
- PMPD1_2928: ABC transporter substrate-binding protein [K13893]
- PMPD1_2929: Microcin ABC transporter permease [K13894]
- PMPD1_2930: Microcin ABC transporter permease [K13895]
- PMPD1_2931: Microcin ABC transporter ATP-binding protein [K13896]
- PMPD1_0054: iron complex transport system substrate-binding protein [K23227]
- PMPD1_0932: Ferric hydroxamate ABC transporter, periplasmic substrate binding protein FhuD [K23227]
- PMPD1_0053: iron complex transport system permease protein [K23228]
- PMPD1_0933: Ferric hydroxamate ABC transporter, permease component FhuB [K23228]
- PMPD1_0931: Ferric hydroxamate ABC transporter, ATP-binding protein FhuC [K10829; EC 7.2.2.16]
- PMPD1_0937: vitamin B12 ABC transporter substrate-binding protein BtuF [K06858]
- PMPD1_2063: Vitamin B12 import system permease protein BtuC [K06073]
- PMPD1_2065: Vitamin B12 import ATP-binding protein BtuD [K06074; EC 7.6.2.8]
- PMPD1_2544: zinc ABC transporter substrate-binding protein ZnuA [K09815]
- PMPD1_2546: zinc ABC transporter permease subunit ZnuB [K09816]
- PMPD1_2545: zinc ABC transporter ATP-binding protein ZnuC [K09817; EC 7.2.2.20]
- PMPD1_1843: lipoprotein-releasing ABC transporter permease subunit LolC [K09808]
- PMPD1_1845: lipoprotein-releasing ABC transporter permease subunit LolE [K09808]
- PMPD1_1844: lipoprotein-releasing ABC transporter ATP-binding protein LolD [K09810; EC 7.6.2.-]
- PMPD1_3069: Heme exporter protein D [K02196]
- PMPD1_3070: Heme exporter protein C [K02195]
- PMPD1_3071: Heme exporter protein B [K02194]
- PMPD1_3072: cytochrome c biogenesis heme-transporting ATPase CcmA [K02193; EC 7.6.2.5]
- PMPD1_0557: lipopolysaccharide export system permease protein [K07091]
- PMPD1_0558: LPS export ABC transporter permease LptG [K11720]
- PMPD1_0485: lipopolysaccharide export system ATP-binding protein [K06861; EC 7.5.2.5]
- PMPD1_0255: Cell division protein FtsX [K09811]
- PMPD1_0254: Cell division ATP-binding protein FtsE [K09812]
- PMPD1_1659: Lipid A export ATP-binding/permease protein MsbA [K11085; EC 7.5.2.6]
- PMPD1_1219: Multidrug ABC transporter permease/ATP-binding protein [K18889]
- PMPD1_1220: Multidrug ABC transporter ATP-binding protein [K18890]
- PMPD1_1103: peptidase domain-containing ABC transporter [K13409]
- PMPD1_0183: ABC transporter ATP-binding protein [K18893]
- PMPD1_2962: type I secretion system permease/ATPase [K12541]
- PMPD1_3863: type I secretion system permease/ATPase [K12536]
- PMPD1_1640: cysteine/glutathione ABC transporter ATP-binding protein/permease CydC [K16012]
- PMPD1_1641: cysteine/glutathione ABC transporter permease/ATP-binding protein CydD [K16013]
- PMPD1_3199: MacB family efflux pump subunit [K05685; EC 7.6.2.-]
- PMPD1_2953: Multidrug transporter membrane component/ATP-binding component [K06159]
- PMPD1_0052: putative ATP-binding cassette transporter [K06160]
